Pathway: Cysteine and methionine metabolism - Tribolium castaneum (red flour beetle)
KEGG pathway tca00270
Organism: Tribolium castaneum (red flour beetle) (Eukaryotes > Animals > Insects > Coleoptera)
Derived from the reference map by orthology, which does not show that the pathway is active here.
Class: Metabolism > Amino acid metabolism

Cysteine and methionine are sulfur-containing amino acids. Cysteine is synthesized from serine through different pathways in different organism groups. In bacteria and plants, cysteine is converted from serine (via acetylserine) by transfer of hydrogen sulfide. In animals, methionine-derived homocysteine is used as sulfur source and its condensation product with serine (cystathionine) is converted to cysteine. Cysteine is metabolized to pyruvate in multiple routes. Methionine is an essential amino acid, which animals cannot synthesize. In bacteria and plants, methionine is synthesized from aspartate. S-Adenosylmethionine (SAM), synthesized from methionine and ATP, is a methyl group donor in many important transfer reactions including DNA methylation for regulation of gene expression. SAM may also be used to regenerate methionine in the methionine salvage pathway.

[Methionine salvage pathway (module M00034, complete in this genome)]
Step 1: L-Methionine => S-Adenosyl-L-methionine. Orthophosphate + Diphosphate + S-Adenosyl-L-methionine <=> ATP + L-Methionine + H2O (R00177, EC 2.5.1.6). Catalysed by S-adenosylmethionine synthetase: Sam-S (658012).
Step 2: S-Adenosyl-L-methionine => S-Adenosylmethioninamine. S-Adenosyl-L-methionine + H+ <=> S-Adenosylmethioninamine + CO2 (R00178, EC 4.1.1.50). Catalysed by S-adenosylmethionine decarboxylase: SamDC (655620).
Step 3: S-Adenosylmethioninamine => 5'-Methylthioadenosine. S-Adenosylmethioninamine + Putrescine <=> 5'-Methylthioadenosine + Spermidine (R01920, EC 2.5.1.16). Catalysed by spermidine synthase: SpdS (655282).
Step 4: 5'-Methylthioadenosine => 5-Methylthio-D-ribose. Reaction R01401. No gene is listed for this step.
Step 5: 5-Methylthio-D-ribose => S-Methyl-5-thio-D-ribose 1-phosphate. Reaction R04143. No gene is listed for this step.
* Alternative to steps 4-5: 5'-Methylthioadenosine => S-Methyl-5-thio-D-ribose 1-phosphate. 5'-Methylthioadenosine + Orthophosphate <=> Adenine + S-Methyl-5-thio-D-ribose 1-phosphate (R01402, EC 2.4.2.28). Catalysed by 5'-methylthioadenosine phosphorylase: Mtap (655565).
Step 6: S-Methyl-5-thio-D-ribose 1-phosphate <=> S-Methyl-5-thio-D-ribulose 1-phosphate (R04420, EC 5.3.1.23). Catalysed by methylthioribose-1-phosphate isomerase: 657608.
Step 7: S-Methyl-5-thio-D-ribulose 1-phosphate => 2,3-Diketo-5-methylthiopentyl-1-phosphate. S-Methyl-5-thio-D-ribulose 1-phosphate <=> 2,3-Diketo-5-methylthiopentyl-1-phosphate + H2O (R07392, EC 4.2.1.109). Catalysed by methylthioribulose-1-phosphate dehydratase: 657217.
Step 8: 2,3-Diketo-5-methylthiopentyl-1-phosphate => 2-Hydroxy-3-keto-5-methylthiopentenyl-1-phosphate. Reaction R07393. No gene is listed for this step.
Step 9: 2-Hydroxy-3-keto-5-methylthiopentenyl-1-phosphate => 1,2-Dihydroxy-5-(methylthio)pent-1-en-3-one. Reaction R07394. No gene is listed for this step.
* Alternative to steps 8-9: 2,3-Diketo-5-methylthiopentyl-1-phosphate => 1,2-Dihydroxy-5-(methylthio)pent-1-en-3-one. 2,3-Diketo-5-methylthiopentyl-1-phosphate + H2O <=> 1,2-Dihydroxy-5-(methylthio)pent-1-en-3-one + Orthophosphate (R07395, EC 3.1.3.77). Catalysed by enolase-phosphatase E1: 664509.
Step 10: 1,2-Dihydroxy-5-(methylthio)pent-1-en-3-one => 4-Methylthio-2-oxobutanoic acid. 1,2-Dihydroxy-5-(methylthio)pent-1-en-3-one + Oxygen <=> 4-Methylthio-2-oxobutanoic acid + Formate (R07364, EC 1.13.11.54). Catalysed by 1,2-dihydroxy-3-keto-5-methylthiopentene dioxygenase: 658756, Adi1 (658827).
Step 11: 4-Methylthio-2-oxobutanoic acid => L-Methionine. 4-Methylthio-2-oxobutanoic acid + L-Glutamate <=> L-Methionine + 2-Oxoglutarate (R07396, EC 2.6.1.5). Catalysed by tyrosine aminotransferase: Tat (659321).

[Methionine degradation (module M00035, complete in this genome)]
Step 1: L-Methionine => S-Adenosyl-L-methionine. Reaction R00177 (Sam-S), as in step 1 of module M00034.
Step 2: S-Adenosyl-L-methionine => S-Adenosyl-L-homocysteine. S-Adenosyl-L-methionine + DNA cytosine <=> S-Adenosyl-L-homocysteine + 5-Methylcytosine in DNA (R04858, EC 2.1.1.37). Catalysed by DNA (cytosine-5)-methyltransferase 1: 100141742.
Step 3: S-Adenosyl-L-homocysteine => L-Homocysteine. S-Adenosyl-L-homocysteine + H2O <=> Adenosine + L-Homocysteine (R00192, EC 3.13.2.1). Catalysed by adenosylhomocysteinase: 656636, Ahcy (656766).
Step 4: L-Serine + L-Homocysteine => L-Cystathionine. L-Serine + L-Homocysteine <=> L-Cystathionine + H2O (R01290, EC 4.2.1.22). Catalysed by cystathionine beta-synthase: Cbs (656954).

[Further reactions]
* L-Cystathionine => L-Homocysteine. L-Cystathionine + H2O <=> L-Homocysteine + Ammonia + Pyruvate (R01286, EC 4.4.1.13). Catalysed by kynurenine---oxoglutarate transaminase / cysteine-S-conjugate beta-lyase / glutamine---phenylpyruvate transaminase: 656125, Kyat (655252).
* L-Cystathionine <=> L-Cysteine. L-Cystathionine + H2O <=> L-Cysteine + Ammonia + 2-Oxobutanoate (R01001, EC 4.4.1.1). Catalysed by cystathionine gamma-lyase: Cth (661175).
* S-Adenosyl-L-methionine => S-Adenosyl-L-homocysteine. S-Adenosyl-L-methionine + Glycine <=> S-Adenosyl-L-homocysteine + Sarcosine (R00367, EC 2.1.1.20). Catalysed by glycine N-methyltransferase: 662371, Gnmt (662005).
* S-Adenosylmethioninamine => 5'-Methylthioadenosine. S-Adenosylmethioninamine + Spermidine <=> 5'-Methylthioadenosine + Spermine (R02869, EC 2.5.1.22). Catalysed by spermine synthase: Sms (656524).
* 1,2-Dihydroxy-5-(methylthio)pent-1-en-3-one => 3-(Methylthio)propanoate. 1,2-Dihydroxy-5-(methylthio)pent-1-en-3-one + Oxygen <=> 3-(Methylthio)propanoate + Formate + CO (R07363, EC 1.13.11.53). Catalysed by 1,2-dihydroxy-3-keto-5-methylthiopentene dioxygenase: 658756, Adi1.
* L-Homocysteine => L-Methionine. S-Methyl-L-methionine + L-Homocysteine <=> 2 L-Methionine (R11063, EC 2.1.1.10). Catalysed by homocysteine S-methyltransferase: 662176, 660474.
* 2-Oxobutanoate <=> (S)-2-Aminobutanoate. (S)-2-Aminobutanoate + 2-Oxoglutarate <=> 2-Oxobutanoate + L-Glutamate (R10991, EC 2.6.1.42). Catalysed by branched-chain amino acid aminotransferase: Bcat (662431).
* (S)-2-Aminobutanoate => gamma-L-Glutamyl-L-2-aminobutyrate. ATP + L-Glutamate + (S)-2-Aminobutanoate <=> ADP + Orthophosphate + gamma-L-Glutamyl-L-2-aminobutyrate (R10993, EC 6.3.2.2). Catalysed by glutamate---cysteine ligase catalytic subunit: Gclc (656567); glutamate---cysteine ligase regulatory subunit: Gclm (662999).
* gamma-L-Glutamyl-L-2-aminobutyrate => Ophthalmate. ATP + gamma-L-Glutamyl-L-2-aminobutyrate + Glycine <=> ADP + Orthophosphate + Ophthalmate (R10994, EC 6.3.2.3). Catalysed by glutathione synthase: 656444, 656361.
* 2-Oxobutanoate <=> (S)-2-Aminobutanoate. L-Alanine + 2-Oxobutanoate <=> Pyruvate + (S)-2-Aminobutanoate (R10992, EC 2.6.1.44). Catalysed by alanine-glyoxylate transaminase / (R)-3-amino-2-methylpropionate-pyruvate transaminase: 658321.
* L-Cysteine <=> Pyruvate. L-Cysteine + H2O <=> Hydrogen sulfide + Pyruvate + Ammonia (R00782, EC 4.4.1.1, 4.4.1.13). Catalysed by kynurenine---oxoglutarate transaminase / cysteine-S-conjugate beta-lyase / glutamine---phenylpyruvate transaminase: 656125, Kyat; cystathionine gamma-lyase: Cth.
* L-Cysteine => 3-Sulfino-L-alanine. L-Cysteine + Oxygen <=> 3-Sulfino-L-alanine (R00893, EC 1.13.11.20). Catalysed by cysteine dioxygenase: 663314.
* 3-Sulfino-L-alanine => 3-Sulfinylpyruvate. 3-Sulfino-L-alanine + 2-Oxoglutarate <=> 3-Sulfinylpyruvate + L-Glutamate (R02619, EC 2.6.1.1). Catalysed by aspartate aminotransferase, cytoplasmic: Got1 (658043); aspartate aminotransferase, mitochondrial: Got2 (658177).
* Mercaptopyruvate => 3-Mercaptolactate. 3-Mercaptolactate + NAD+ <=> Mercaptopyruvate + NADH + H+ (R03104, EC 1.1.1.27). Catalysed by L-lactate dehydrogenase: Ldh (656589).
* L-Cysteine <=> Mercaptopyruvate. L-Cysteine + 2-Oxoglutarate <=> Mercaptopyruvate + Glutamate (R00896, EC 2.6.1.1). Catalysed by aspartate aminotransferase, cytoplasmic: Got1; aspartate aminotransferase, mitochondrial: Got2.
* L-Cysteate <=> 3-Sulfopyruvate. L-Cysteate + 2-Oxoglutarate <=> 3-Sulfopyruvate + L-Glutamate (R02433, EC 2.6.1.1). Catalysed by aspartate aminotransferase, cytoplasmic: Got1; aspartate aminotransferase, mitochondrial: Got2.
* L-Cystine => Thiocysteine. L-Cystine + H2O <=> Pyruvate + Ammonia + Thiocysteine (R02408, EC 4.4.1.1, 4.4.1.13). Catalysed by kynurenine---oxoglutarate transaminase / cysteine-S-conjugate beta-lyase / glutamine---phenylpyruvate transaminase: 656125, Kyat; cystathionine gamma-lyase: Cth.
* O-Phospho-L-serine <=> 3-Phosphonooxypyruvate. O-Phospho-L-serine + 2-Oxoglutarate <=> 3-Phosphonooxypyruvate + L-Glutamate (R04173, EC 2.6.1.52). Catalysed by phosphoserine aminotransferase: 663325.
* 3-Phosphonooxypyruvate <=> 3-Phospho-D-glycerate. 3-Phospho-D-glycerate + NAD+ <=> 3-Phosphonooxypyruvate + NADH + H+ (R01513, EC 1.1.1.95). Catalysed by D-3-phosphoglycerate dehydrogenase / 2-oxoglutarate reductase: 663218.
* (2R)-3-Sulfolactate <=> 3-Sulfopyruvate. (2R)-3-Sulfolactate + NAD+ <=> 3-Sulfopyruvate + NADH + H+ (R07136, EC 1.1.1.37). Catalysed by malate dehydrogenase: Mdh1 (664447); malate dehydrogenase: 657644, Mdh2 (662339), 660071, 663426.

[Compounds on the reference map, across all species]
S-Adenosyl-L-methionine; S-Adenosyl-L-homocysteine; Pyruvate; L-Alanine; L-Aspartate; Glutathione; Sulfate; L-Serine; L-Methionine; Sulfite; L-Cysteine; 2-Oxobutanoate; L-Homocysteine; 5'-Methylthioadenosine; 3-Phospho-D-glycerate; L-Homoserine; Hydrogen sulfide; Methanethiol; L-Aspartate 4-semialdehyde; L-Cystine; L-Cysteate; 3-Sulfino-L-alanine; D-Cysteine; Mercaptopyruvate; O-Acetyl-L-serine; O-Phospho-L-serine; O-Acetyl-L-homoserine; O-Succinyl-L-homoserine; S-Adenosylmethioninamine; 4-Methylthio-2-oxobutanoic acid; 1-Aminocyclopropane-1-carboxylate; L-Homocystine; Thiocysteine; Dehydroalanine; L-Cystathionine; (S)-2-Aminobutanoate; L-Methionine S-oxide; 4-Phospho-L-aspartate; 5-Methylthio-D-ribose; N-Formylmethionine; 3-Phosphonooxypyruvate; S-Inosyl-L-homocysteine; S-Ribosyl-L-homocysteine; S-Methyl-5-thio-D-ribose 1-phosphate; S-Methyl-5-thio-D-ribulose 1-phosphate; Nicotianamine; Aminoacyl-L-methionine; S-Glutathionyl-L-cysteine; 3-Sulfinylpyruvate; 3-Sulfopyruvate; 3-Mercaptolactate; S-Sulfo-L-cysteine; Ethylene; 3-(Methylthio)propanoate; Sulfur dioxide; 1-Deoxy-D-xylulose 5-phosphate; HSO3-; (S)-3-Sulfolactate; (2R)-3-Sulfolactate; 1,2-Dihydroxy-5-(methylthio)pent-1-en-3-one; 2,3-Diketo-5-methylthiopentyl-1-phosphate; 2-Hydroxy-3-keto-5-methylthiopentenyl-1-phosphate; N-Acyl-L-homoserine lactone; 5'-S-Methyl-5'-thioinosine; gamma-L-Glutamyl-L-2-aminobutyrate; Ophthalmate; S-Methyl-1-thio-D-xylulose 5-phosphate

[Modules complete in this genome]
* Methionine degradation (M00035)
* Methionine salvage pathway (M00034)
* Cysteine biosynthesis, homocysteine + serine => cysteine (M00338)

[Related pathways]
* Glycolysis / Gluconeogenesis; Alanine, aspartate and glutamate metabolism; Glycine, serine and threonine metabolism; Valine, leucine and isoleucine biosynthesis; Taurine and hypotaurine metabolism; Glutathione metabolism; Pyruvate metabolism; Propanoate metabolism; Pantothenate and CoA biosynthesis; Terpenoid backbone biosynthesis; Sulfur metabolism
